Organism: Candidatus Paracaedibacteraceae bacterium Lake Konstanz, genome GCA_014896945.1 (Alphaproteobacteria); 3 of 8 orthologous groups of one pathway present.

- Rpe, Ribulose-5-phosphate 3-epimerase (COG0036; EC 5.1.3.1): CPBP_00465 (QOL19700.1, 198 aa)
  D-ribulose 5-phosphate = D-xylulose 5-phosphate
- RpiB, Ribose 5-phosphate isomerase B (COG0698; EC 5.3.1.6): CPBP_00710 (QOL19938.1, 143 aa)
  aldehydo-D-ribose 5-phosphate = D-ribulose 5-phosphate
- TktA, Transketolase (COG0021; EC 2.2.1.1): CPBP_01161 (QOL20369.1, 653 aa)
  D-sedoheptulose 7-phosphate + D-glyceraldehyde 3-phosphate = aldehydo-D-ribose 5-phosphate + D-xylulose 5-phosphate
Not found in this genome: Zwf (COG0364), Pgl (COG0363), Gnd (COG0362), RpiA (COG0120), TalB (COG0176)

Pathway or system: Pentose phosphate pathway.
